MapMan bin: Cell cycle organisation > germline development > male germ cell division > regulatory factor (DUO3)
Species: Cenchrus purpureus
Database: MapMan bin assignment (PLAZA 5.0)
Identifier: 13.7.1.3
Parent bin: Cell cycle organisation > germline development > male germ cell division

Genes assigned to this bin (3):
- GWHGAORA017001
- GWHGAORA053283
- GWHGAORA017039
